Fatty acid biosynthesis in unclassified Bacteroides (metagenomic species pangenome msp_1904)
Subsystem of Gut microbiome atlas model msp_1904, a genome-scale metabolic model of unclassified Bacteroides (metagenomic species pangenome msp_1904). It holds 33 reactions.
The model file names no subsystems; reactions are grouped by the subsystem or pathway that their identifiers have in BiGG, VMH, KEGG or MetaCyc, so a group may be only a fragment of its pathway.

1. Acetyl-CoA:carbon-dioxide ligase (ADP-forming) (rxn00533), EC 6.4.1.2
   ATP + Acetyl-CoA + H2CO3 <-> ADP + Phosphate + H+ + Malonyl-CoA  (cytosol)

2. malonyl-ACP:[acyl-carrier-protein] transferase (rxn05465), EC 2.3.1.0, 2.3.1.39, 2.3.1.85, 2.3.1.86
   Malonyl-CoA + ACP <-> CoA + Malonyl-acyl-carrierprotein-  (cytosol)

3. Octanoyl-[acyl-carrier protein]:malonyl-[acyl-carrier-protein] (rxn05343), EC 2.3.1.41, 2.3.1.85, 2.3.1.86, 2.3.1.179, 2.3.1.180
   H+ + Octanoyl-ACP + Malonyl-acyl-carrierprotein- -> CO2 + 3-oxodecanoyl-acp + ACP  (cytosol)

4. (3R)-3-Hydroxydecanoyl-[acyl-carrier-protein]:NADP+ oxidoreductase (rxn05338), EC 1.1.1.100, 2.3.1.85, 2.3.1.86
   NADPH + H+ + 3-oxodecanoyl-acp -> NADP + (R)-3-Hydroxydecanoyl-[acyl-carrier protein]  (cytosol)

5. (3R)-3-Hydroxybutanoyl-[acyl-carrier-protein] hydro-lyase (rxn05333), EC 2.3.1.85, 2.3.1.86, 4.2.1.58, 4.2.1.60, 4.2.1.61
   (R)-3-Hydroxydecanoyl-[acyl-carrier protein] <-> H2O + (2E)-Decenoyl-[acp]  (cytosol)

6. Decanoyl-[acyl-carrier protein]:malonyl-CoA (rxn05327), EC 1.3.1.9, 2.3.1.86
   NADH + H+ + (2E)-Decenoyl-[acp] -> NAD + Decanoyl-ACP  (cytosol)

7. Decanoyl-[acyl-carrier protein]:malonyl-[acyl-carrier-protein] (rxn05348), EC 2.3.1.41, 2.3.1.85, 2.3.1.86, 2.3.1.179, 2.3.1.180
   H+ + Decanoyl-ACP + Malonyl-acyl-carrierprotein- -> CO2 + 3-oxododecanoyl-acp + ACP  (cytosol)

8. (3R)-3-Hydroxydodecanoyl-[acyl-carrier-protein]:NADP+ oxidoreductase (rxn05340), EC 1.1.1.100, 2.3.1.85, 2.3.1.86
   NADPH + H+ + 3-oxododecanoyl-acp -> NADP + D-3-Hydroxydodecanoyl-[acp]  (cytosol)

9. (3R)-3-Hydroxybutanoyl-[acyl-carrier-protein] hydro-lyase (rxn05331), EC 2.3.1.85, 2.3.1.86, 4.2.1.58, 4.2.1.60, 4.2.1.61
   D-3-Hydroxydodecanoyl-[acp] <-> H2O + (2E)-Dodecenoyl-[acp]  (cytosol)

10. Dodecanoyl-[acyl-carrier protein]:malonyl-CoA (rxn05324), EC 1.3.1.9, 2.3.1.86
   NADH + H+ + (2E)-Dodecenoyl-[acp] -> NAD + Dodecanoyl-ACP  (cytosol)

11. dodecanoyl-[acyl-carrier-protein]:malonyl-[acyl-carrier-protein] (rxn05345), EC 2.3.1.41, 2.3.1.85, 2.3.1.86, 2.3.1.179, 2.3.1.180
   H+ + Dodecanoyl-ACP + Malonyl-acyl-carrierprotein- -> CO2 + 3-oxotetradecanoyl-acp + ACP  (cytosol)

12. (3R)-3-Hydroxytetradecanoyl-[acyl-carrier-protein]:NADP+ (rxn05342), EC 1.1.1.100, 2.3.1.85, 2.3.1.86
   NADPH + H+ + 3-oxotetradecanoyl-acp -> NADP + HMA  (cytosol)

13. (3R)-3-Hydroxypalmitoyl-[acyl-carrier-protein] hydro-lyase (rxn05335), EC 2.3.1.85, 2.3.1.86, 4.2.1.61
   HMA <-> H2O + (2E)-Tetradecenoyl-[acp]  (cytosol)

14. Tetradecanoyl-[acyl-carrier protein]:malonyl-CoA (rxn05323), EC 1.3.1.9, 2.3.1.86
   NADH + H+ + (2E)-Tetradecenoyl-[acp] -> NAD + Myristoyl-ACP  (cytosol)

15. Tetradecanoyl-[acyl-carrier protein]:malonyl-[acyl-carrier-protein] (rxn05344), EC 2.3.1.41, 2.3.1.85, 2.3.1.86, 2.3.1.179, 2.3.1.180
   H+ + Myristoyl-ACP + Malonyl-acyl-carrierprotein- -> CO2 + 3-oxohexadecanoyl-acp + ACP  (cytosol)

16. (3R)-3-Hydroxypalmitoyl-[acyl-carrier-protein]:NADP+ oxidoreductase (rxn05336), EC 1.1.1.100, 2.3.1.85, 2.3.1.86
   NADPH + H+ + 3-oxohexadecanoyl-acp -> NADP + R-3-hydroxypalmitoyl-acyl-carrierprotein-  (cytosol)

17. (3R)-3-Hydroxypalmitoyl-[acyl-carrier-protein] hydro-lyase (rxn05332), EC 2.3.1.85, 2.3.1.86, 4.2.1.61
   R-3-hydroxypalmitoyl-acyl-carrierprotein- <-> H2O + (2E)-Hexadecenoyl-[acp]  (cytosol)

18. Hexadecanoyl-[acyl-carrier protein]:malonyl-CoA (rxn05328), EC 1.3.1.9, 2.3.1.86
   NADH + H+ + (2E)-Hexadecenoyl-[acp] -> NAD + hexadecanoyl-acp  (cytosol)

19. butyryl-[acyl-carrier protein]:malonyl-[acyl-carrier-protein] (rxn05346), EC 2.3.1.41, 2.3.1.85, 2.3.1.86, 2.3.1.179, 2.3.1.180
   H+ + Butyryl-ACP + Malonyl-acyl-carrierprotein- -> CO2 + 3-Oxohexanoyl-[acp] + ACP  (cytosol)

20. (3R)-3-Hydroxyhexanoyl-[acyl-carrier-protein]:NADP+ oxidoreductase (rxn05337), EC 1.1.1.100, 2.3.1.85, 2.3.1.86
   NADPH + H+ + 3-Oxohexanoyl-[acp] -> NADP + D-3-Hydroxyhexanoyl-[acp]  (cytosol)

21. (3R)-3-Hydroxybutanoyl-[acyl-carrier-protein] hydro-lyase (rxn05330), EC 2.3.1.85, 2.3.1.86, 4.2.1.58
   D-3-Hydroxyhexanoyl-[acp] <-> H2O + (2E)-Hexenoyl-[acp]  (cytosol)

22. Hexanoyl-[acyl-carrier protein]:malonyl-CoA (rxn05326), EC 1.3.1.9, 2.3.1.86
   NADH + H+ + (2E)-Hexenoyl-[acp] -> NAD + Hexanoyl-ACP  (cytosol)

23. hexanoyl-[acyl-carrier protein]:malonyl-[acyl-carrier-protein] (rxn05350), EC 2.3.1.41, 2.3.1.85, 2.3.1.86, 2.3.1.179, 2.3.1.180
   H+ + Hexanoyl-ACP + Malonyl-acyl-carrierprotein- -> CO2 + 3-oxooctanoyl-acp + ACP  (cytosol)

24. (3R)-3-Hydroxyoctanoyl-[acyl-carrier-protein]:NADP+ oxidoreductase (rxn05341), EC 1.1.1.100, 2.3.1.85, 2.3.1.86
   NADPH + H+ + 3-oxooctanoyl-acp -> NADP + (R)-3-Hydroxyoctanoyl-[acyl-carrier protein]  (cytosol)

25. (3R)-3-Hydroxybutanoyl-[acyl-carrier-protein] hydro-lyase (rxn05334), EC 2.3.1.85, 2.3.1.86, 4.2.1.58, 4.2.1.59, 4.2.1.61
   (R)-3-Hydroxyoctanoyl-[acyl-carrier protein] <-> H2O + (2E)-Octenoyl-[acp]  (cytosol)

26. Octanoyl-[acyl-carrier protein]:malonyl-CoA (rxn05325), EC 1.3.1.9, 2.3.1.86
   NADH + H+ + (2E)-Octenoyl-[acp] -> NAD + Octanoyl-ACP  (cytosol)

27. Acyl-[acyl-carrier-protein]:malonyl-[acyl-carrier-protein] (rxn05347), EC 2.3.1.41, 2.3.1.85, 2.3.1.86, 2.3.1.179, 2.3.1.180
   H+ + Malonyl-acyl-carrierprotein- + Acetyl-ACP -> CO2 + Acetoacetyl-ACP + ACP  (cytosol)

28. (3R)-3-Hydroxybutanoyl-[acyl-carrier protein]:NADP+ oxidoreductase (rxn05339), EC 1.1.1.100, 2.3.1.85, 2.3.1.86
   NADP + (R)-3-Hydroxybutanoyl-[acyl-carrier protein] <-> NADPH + H+ + Acetoacetyl-ACP  (cytosol)

29. Palmitate:CoA ligase (AMP-forming) (rxn00947), EC 6.2.1.3
   ATP + CoA + H+ + Palmitate -> PPi + AMP + Palmitoyl-CoA  (cytosol)

30. (3R)-3-Hydroxybutanoyl-[acyl-carrier-protein] hydro-lyase (rxn05329), EC 4.2.1.58
   (R)-3-Hydroxybutanoyl-[acyl-carrier protein] <-> H2O + But-2-enoyl-[acyl-carrier protein]  (cytosol)

31. Butyryl-[acyl-carrier protein]:malonyl-CoA (rxn05322), EC 1.3.1.9, 2.3.1.86
   NADH + H+ + But-2-enoyl-[acyl-carrier protein] -> NAD + Butyryl-ACP  (cytosol)

32. 3oxoacyl-acp reductase (c18:0) (rxn07577), EC 1.1.1.100
   NADPH + H+ + 3-Oxostearoyl-[acp] -> NADP + 3-Hydroxystearoyl-[acp]  (cytosol)

33. rxn07579, EC 1.3.1.-
   NADH + H+ + (2E)-Octadecenoyl-[acp] -> NAD + Stearoyl-[acyl-carrier protein]  (cytosol)